DNA damage response > nucleotide excision repair (NER) > multi-functional TFIIh complex > core module > subunit SSL1
Manihot esculenta, MapMan bin assignment (MapMan store resource 540)

Identifier: 14.6.3.2.2
Parent bin: DNA damage response > nucleotide excision repair (NER) > multi-functional TFIIh complex > core module

Genes assigned to this bin (1):
- LOC110613446 (general transcription factor IIH subunit 2)
